Exchange and demand reactions in Erythrobacter gangjinensis CGMCC1 15024
Subsystem of EMBL GEMs Erythrobacter gangjinensis CGMCC1 15024, a genome-scale metabolic model of Erythrobacter gangjinensis CGMCC1 15024. It holds 134 reactions.

Boundary reactions, extracellular space, both ways: (S)-Propane-1,2-diol; D-Glucose; H2O; H+; 3,4-Dihydroxybenzoate; L-Leucine; 3-Methylbutanoic acid; 3-Oxoadipate; 4-Hydroxybenzaldehyde; 4-Hydroxybenzoate; L-Alanine; Chloride; Dextrin; L-Arabinose; 4-Aminobutanoate; Acetaldehyde; Acetate; Phosphate; Adenosine; Ammonium; 2-Oxoglutarate; L-Asparagine; D-Alanine; L-Glutamine; Glycine; L-Arginine; AMP; Fe3+; Ornithine; Arsenite; Arsenate; Potassium; L-Proline; Beta-Alanine; Methanol; Butyrate (n-C4:0); Benzaldehyde; Benzoate; Calcium; Choline sulfate; Citrate; Magnesium; Mn2+; Co2+; Zinc; Succinate; Formate; Oxalate; CMP; CO2; Cu2+; Cu+; O2; L-Cystathionine; L-Glutamate; Cytidine; Diacetyl; Deoxyadenosine; DAMP; DCMP; Deoxycytidine; DGMP; Deoxyguanosine; Dimethyl sulfide; Dimethyl sulfoxide; D-Serine; DTMP; Deoxyuridine; D-Galacturonate; Ethanolamine; Ethanol; H2; Fe2+; Enterochelin; Fe-enterobactin; D-Fructose; Fumarate; D-Galactose; D Galactarate; Reduced glutathione; D-Gluconate; D-Glucarate; D-Glucuronate; D-Glyceraldehyde; Glycine betaine; Glycerol; Guanine; Hydrogen sulfide; 4-Hydroxyphenylacetate; Hypoxanthine; Isobutyrate; L-Isoleucine; IMP; Lactose; Laminaribiose; Laminarin (n=30 repeat units, beta -1,3 glc); D-Malate; Maltoheptaose; D-Mannose 1-phosphate; Molybdate; Undecaprenyl-diphospho-N-acetylmuramoyl-(N-acetylglucosamine)-L-ala-D-glu-meso-2,6-diaminopimeloyl-D-ala-D-ala; Undecaprenyl diphosphate; Nitrite; UMP; Nitrate; Uridine; Undecaprenyl diphosphate galactose-rhamnose-mannose-abequose-acetyl; L Ornithine; Phenylacetic acid; (R)-Pantothenate; Propionate (n-C3:0); L-Prolinylglycine; Putrescine; Pyruvate; Sulfate; L-Valine; Urea; D-Sorbitol; Sulfite; Sulfur; L-tartrate; Thymidine; Toluene; Thiosulfate; Undecaprenyl phosphate; Xanthine; Xanthosine 5'-phosphate; Xanthosine.
Boundary reactions, cytosol, leaves the system: P-Cresol; 5'-deoxyribose; Heme O; Lipoate (protein bound); Molybdopterin cytosine dinucleotide; Siroheme.